Organism: Colletotrichum spinosum. Proteins placed by automatic annotation (unreviewed entries).

Sub-pathway: N-acetyl-alpha-D-glucosamine 1-phosphate from alpha-D-glucosamine 6-phosphate (route I)
Step 1 of 2: glucosamine-phosphate N-acetyltransferase (EC 2.3.1.4). Genes: GNA1 (C8035_v007246, A0A4R8QHG5)
  D-glucosamine 6-phosphate + acetyl-CoA = N-acetyl-D-glucosamine 6-phosphate + CoA + H(+) [RHEA:10292]
Step 2 of 2: phosphoacetylglucosamine mutase (EC 5.4.2.3). Genes: AGM1 (C8035_v010066, A0A4R8Q8C1)
  N-acetyl-alpha-D-glucosamine 1-phosphate = N-acetyl-D-glucosamine 6-phosphate [RHEA:23804]

Sub-pathway: alpha-D-glucosamine 6-phosphate from D-fructose 6-phosphate
Step 1 of 1: glutamine--fructose-6-phosphate transaminase (isomerizing) (EC 2.6.1.16). Genes: C8035_v000233 (A0A4V3HQ39)
  D-fructose 6-phosphate + L-glutamine = D-glucosamine 6-phosphate + L-glutamate [RHEA:13237]

Not placed at a step:
Other members. Genes: C8035_v011076 (A0A4R8QC12)

Pathway: UDP-N-acetyl-alpha-D-glucosamine biosynthesis (nucleotide-sugar biosynthesis) in Colletotrichum spinosum.
